MapMan bin: Vesicle trafficking > post-Golgi trafficking > clathrin coated vesicle (CCV) machinery > AP-4 vacuole cargo adaptor complex > large subunit beta (AP4B)
Species: Solanum lycopersicum
Database: MapMan bin assignment (PLAZA 5.0)
Identifier: 22.3.1.5.2
Parent bin: Vesicle trafficking > post-Golgi trafficking > clathrin coated vesicle (CCV) machinery > AP-4 vacuole cargo adaptor complex

Genes assigned to this bin (1):
- LOC101055510 (Hop-interacting protein THI006)
